Pentose phosphate pathway in Legionella wadsworthii

Class: Carbohydrate degradation. Proteins placed by automatic annotation (unreviewed entries).

Sub-pathway: D-ribose 5-phosphate from D-ribulose 5-phosphate (non-oxidative stage)
Step 1 of 1: ribose-5-phosphate isomerase (EC 5.3.1.6). Genes: rpiA (NCTC11532_03000, A0A378LYA8)
  aldehydo-D-ribose 5-phosphate = D-ribulose 5-phosphate [RHEA:14657]

Sub-pathway: D-ribulose 5-phosphate from D-glucose 6-phosphate (oxidative stage)
Step 1 of 3: glucose-6-phosphate dehydrogenase (NADP(+)) (EC 1.1.1.49); glucose-6-phosphate dehydrogenase [NAD(P)(+)] (EC 1.1.1.363). Genes: zwf (NCTC11532_02518, A0A378LWZ5)
  D-glucose 6-phosphate + NADP(+) = 6-phospho-D-glucono-1,5-lactone + NADPH + H(+) [RHEA:15841]
Step 2 of 3: 6-phosphogluconolactonase (EC 3.1.1.31). Genes: pgl (NCTC11532_02517, A0A378LUB2)
  6-phospho-D-glucono-1,5-lactone + H2O = 6-phospho-D-gluconate + H(+) [RHEA:12556]
